# Predicted complex BNIP3-BNIP3L
Organism: Homo sapiens
Complex Portal accession: CPX-25271

Components:
1. BNIP3L (BCL2/adenovirus E1B 19 kDa protein-interacting protein 3-like, UniProt O60238)
2. BNIP3 (BCL2/adenovirus E1B 19 kDa protein-interacting protein 3, UniProt Q12983)

hu.MAP: huMAP3_01636.1
Evidence: machine learning method evidence used in automatic assertion (ECO:0008004)